Lysosome - Polyodon spathula (Mississippi paddlefish)
KEGG pathway pspa04142
Organism: Polyodon spathula (Mississippi paddlefish) (Eukaryotes > Animals > Fishes > other Actinopterygii)
Projected from a reference pathway through KEGG orthologs, so not all of it need apply to this organism.
Class: Cellular Processes > Transport and catabolism

[Genes]
- 121322477: 1-phosphatidylinositol 3-phosphate 5-kinase-like isoform X1 [K00921; EC 2.7.1.150]
- 121322789: 1-phosphatidylinositol 3-phosphate 5-kinase-like isoform X1 [K00921; EC 2.7.1.150]
- 121321984: lysosomal acid lipase/cholesteryl ester hydrolase-like [K01052; EC 3.1.1.13]
- 121326073: lysosomal acid lipase/cholesteryl ester hydrolase-like [K01052; EC 3.1.1.13]
- 121298708: lysosomal thioesterase PPT2-A-like [K01074; EC 3.1.2.22]
- 121304439: lysosomal thioesterase PPT2-A-like [K01074; EC 3.1.2.22]
- ppt1 (121308411): palmitoyl-protein thioesterase 1 isoform X1 [K01074; EC 3.1.2.22]
- nagpa (121314966): N-acetylglucosamine-1-phosphodiester alpha-N-acetylglucosaminidase [K01125; EC 3.1.4.45]
- galns (121325621): N-acetylgalactosamine-6-sulfatase [K01132; EC 3.1.6.4]
- arsa (121318215): arylsulfatase A [K01134; EC 3.1.6.8]
- 121313665: arylsulfatase B-like [K01135; EC 3.1.6.12]
- ids (121318966): iduronate 2-sulfatase [K01136; EC 3.1.6.13]
- 121318565: N-acetylglucosamine-6-sulfatase-like [K01137; EC 3.1.6.14]
- dnase2 (121304319): deoxyribonuclease-2-alpha [K01158; EC 3.1.22.1]
- 121330468: deoxyribonuclease-2-alpha-like isoform X1 [K01158; EC 3.1.22.1]
- neu1 (121298685): sialidase-1 [K01186; EC 3.2.1.18]
- 121295539: alpha-galactosidase A-like [K01189; EC 3.2.1.22]
- 121326706: alpha-galactosidase A-like [K01189; EC 3.2.1.22]
- manba (121296322): beta-mannosidase isoform X1 [K01192; EC 3.2.1.25]
- gusb (121308567): beta-glucuronidase isoform X1 [K01195; EC 3.2.1.31]
- 121297729: hyaluronidase-2-like [K01197; EC 3.2.1.35]
- 121297882: hyaluronidase-1-like [K01197; EC 3.2.1.35]
- 121298022: hyaluronidase-2-like [K01197; EC 3.2.1.35]
- 121298084: hyaluronidase-1-like [K01197; EC 3.2.1.35]
- 121298371: hyaluronidase-1-like [K01197; EC 3.2.1.35]
- 121298373: hyaluronidase-2-like [K01197; EC 3.2.1.35]
- 121319029: hyaluronidase PH-20-like [K01197; EC 3.2.1.35]
- 121319030: hyaluronidase-4-like [K01197; EC 3.2.1.35]
- 121319031: hyaluronidase-1-like [K01197; EC 3.2.1.35]
- hyal6 (121319120): LOW QUALITY PROTEIN: hyaluronoglucosaminidase 6 [K01197; EC 3.2.1.35]
- 121319783: hyaluronidase-4-like [K01197; EC 3.2.1.35]
- 121328259: hyaluronidase-2-like [K01197; EC 3.2.1.35]
- 121328443: hyaluronidase-2-like [K01197; EC 3.2.1.35]
- 121329146: hyaluronidase-2-like [K01197; EC 3.2.1.35]
- gba1 (121307012): lysosomal acid glucosylceramidase isoform X1 [K01201; EC 3.2.1.45]
- 121330306: galactocerebrosidase-like isoform X1 [K01202; EC 3.2.1.46]
- 121300536: alpha-N-acetylgalactosaminidase-like [K01204; EC 3.2.1.49]
- naga (121306145): alpha-N-acetylgalactosaminidase [K01204; EC 3.2.1.49]
- 121330809: alpha-N-acetylgalactosaminidase-like [K01204; EC 3.2.1.49]
- naglu (121302030): alpha-N-acetylglucosaminidase [K01205; EC 3.2.1.50]
- 121303351: tissue alpha-L-fucosidase-like [K01206; EC 3.2.1.51]
- fuca2 (121317008): plasma alpha-L-fucosidase [K01206; EC 3.2.1.51]
- idua (121317644): alpha-L-iduronidase isoform X1 [K01217; EC 3.2.1.76]
- ctsc (121320348): dipeptidyl peptidase 1 [K01275; EC 3.4.14.1]
- 121324114: tripeptidyl-peptidase 1-like [K01279; EC 3.4.14.9]
- 121330018: tripeptidyl-peptidase 1-like [K01279; EC 3.4.14.9]
- ctsbb (121315996): cathepsin Bb [K01363; EC 3.4.22.1]
- 121300322: procathepsin L-like [K01365; EC 3.4.22.15]
- 121300941: procathepsin L-like isoform X1 [K01365; EC 3.4.22.15]
- 121301060: procathepsin L-like [K01365; EC 3.4.22.15]
- 121303289: procathepsin L-like [K01365; EC 3.4.22.15]
- 121308232: cathepsin L2-like [K01365; EC 3.4.22.15]
- 121309557: procathepsin L-like [K01365; EC 3.4.22.15]
- 121309558: procathepsin L-like [K01365; EC 3.4.22.15]
- cts12 (121313834): procathepsin L [K01365; EC 3.4.22.15]
- 121317218: procathepsin L-like [K01365; EC 3.4.22.15]
- 121317727: procathepsin L-like [K01365; EC 3.4.22.15]
- 121294562: pro-cathepsin H-like [K01366; EC 3.4.22.16]
- ctsh (121299342): pro-cathepsin H [K01366; EC 3.4.22.16]
- 121307010: cathepsin S-like [K01368; EC 3.4.22.27]
- 121309884: procathepsin L-like [K01368; EC 3.4.22.27]
- 121324545: legumain-like isoform X1 [K01369; EC 3.4.22.34]
- 121329570: legumain-like [K01369; EC 3.4.22.34]
- 121309883: cathepsin K-like [K01371; EC 3.4.22.38]
- 121306296: cathepsin F-like [K01373; EC 3.4.22.41]
- 121310116: cathepsin F-like [K01373; EC 3.4.22.41]
- ctso (121295213): cathepsin O isoform X1 [K01374; EC 3.4.22.42]
- 121294928: cathepsin D-like [K01379; EC 3.4.23.5]
- napsa (121305978): napsin-A [K01379; EC 3.4.23.5]
- 121322596: gastricsin-like [K01379; EC 3.4.23.5]
- 121330244: cathepsin D-like [K01379; EC 3.4.23.5]
- 121299842: cathepsin E-A-like [K01382; EC 3.4.23.34]
- 121299843: cathepsin E-like [K01382; EC 3.4.23.34]
- 121299844: cathepsin E-A-like [K01382; EC 3.4.23.34]
- nots (121317969): nothepsin [K01382; EC 3.4.23.34]
- 121319148: cathepsin E-like [K01382; EC 3.4.23.34]
- aga (121297384): N(4)-(beta-N-acetylglucosaminyl)-L-asparaginase [K01444; EC 3.5.1.26]
- zgc:153169 (121316121): N(4)-(Beta-N-acetylglucosaminyl)-L-asparaginase isoform X1 [K01444; EC 3.5.1.26]
- 121296638: N-sulphoglucosamine sulphohydrolase-like [K01565; EC 3.10.1.1]
- 121314375: V-type proton ATPase subunit H isoform X1 [K02144]
- atp6v1ab (121302701): V-type proton ATPase catalytic subunit A [K02145; EC 7.1.2.2]
- 121305444: V-type proton ATPase catalytic subunit A-like [K02145; EC 7.1.2.2]
- 121312709: V-type proton ATPase subunit d 2-like [K02146]
- 121302512: V-type proton ATPase subunit B, brain isoform [K02147]
- 121317526: V-type proton ATPase subunit C 1-B-like isoform X1 [K02148]
- 121324656: V-type proton ATPase subunit D [K02149]
- 121319548: V-type proton ATPase subunit E 1-like [K02150]
- 121298748: V-type H+-transporting ATPase subunit G [K02152]
- atp6v1g1 (121306725): V-type H+-transporting ATPase subunit G [K02152]
- 121330624: V-type H+-transporting ATPase subunit G [K02152]
- 121297044: V-type H+-transporting ATPase subunit a [K02154]
- 121299891: V-type H+-transporting ATPase subunit a [K02154]
- atp6v0a1a (121301891): V-type H+-transporting ATPase subunit a [K02154]
- 121302125: V-type H+-transporting ATPase subunit a [K02154]
- si:ch73-173p19.2 (121313949): V-type H+-transporting ATPase subunit a [K02154]
- 121318092: V-type H+-transporting ATPase subunit a [K02154]
- 121324060: V-type H+-transporting ATPase subunit a [K02154]
- 121301027: V-type proton ATPase 16 kDa proteolipid subunit [K02155]
- 121331023: V-type proton ATPase 16 kDa proteolipid subunit [K02155]
- 121294131: V-type proton ATPase 21 kDa proteolipid subunit-like [K03661]
- 121305385: V-type proton ATPase subunit S1-like [K03662]
- lamtor3 (121326514): ragulator complex protein LAMTOR3 [K04370]
- cltb (121297580): clathrin light chain B [K04645]
- 121325021: clathrin light chain B [K04645]
- 121299905: clathrin heavy chain 1-like [K04646]
- mcoln1a (121309113): mucolipin 1 [K04992]
- mcoln2 (121331257): mucolipin 2 [K04993]
- mcoln3b (121330662): mucolipin 3 [K04994]
- 121301424: H(+)/Cl(-) exchange transporter 7-like [K05016]
- 121301612: H(+)/Cl(-) exchange transporter 7-like [K05016]
- 121320411: toll-like receptor 3 [K05401]
- abca2 (121310828): ATP-binding cassette sub-family A member 2 [K05642]
- 121295644: cholesterol transporter ABCA5-like isoform X1 [K05648]
- 121296288: cholesterol transporter ABCA5-like isoform X1 [K05648]
- abcb9 (121297452): ATP-binding cassette sub-family B member 9 isoform X1 [K05656]
- 121296299: phospholipase A2 group XV-like isoform X1 [K06129; EC 3.1.1.5]
- pla2g15 (121325795): group XV phospholipase A2 isoform X1 [K06129; EC 3.1.1.5]
- 121306553: CD68 antigen [K06501]
- 121295416: lysosome-associated membrane glycoprotein 2-like isoform X1 [K06528]
- 121318829: lysosome-associated membrane glycoprotein 2-like isoform X1 [K06528]
- 121320875: lysosome-associated membrane glycoprotein 1-like [K06528]
- 121327917: lysosome-associated membrane glycoprotein 1-like [K06528]
- tmem123 (121302886): CD164 antigen [K06546]
- 121315639: CD164 antigen [K06546]
- 121317419: CD164 antigen [K06546]
- lamp3 (121323377): lysosomal-associated membrane protein 3 [K06562]
- igf2r (121317029): insulin-like growth factor 2 receptor [K06564]
- 121328756: serine/threonine-protein kinase mTOR isoform X1 [K07203; EC 2.7.11.1]
- 121328834: serine/threonine-protein kinase mTOR-like isoform X1 [K07203; EC 2.7.11.1]
- 121295471: regulatory-associated protein of mTOR [K07204]
- 121296270: regulatory-associated protein of mTOR-like [K07204]
- 121298087: ras-related protein rab7-like [K07897; EC 3.6.5.2]
- zgc:100918 (121305510): ras-related protein Rab-7a isoform X1 [K07897; EC 3.6.5.2]
- si:dkey-13a21.4 (121305519): ras-related protein Rab-7a [K07897; EC 3.6.5.2]
- 121328802: ras-related protein rab7 [K07897; EC 3.6.5.2]
- 121298076: ADP-ribosylation factor-like protein 8B-A [K07955]
- 121304722: ADP-ribosylation factor-like protein 8A [K07955]
- 121328828: ADP-ribosylation factor-like protein 8B-A [K07955]
- slc2a6 (121309785): solute carrier family 2, facilitated glucose transporter member 6 [K08144]
- gnptab (121318430): N-acetylglucosamine-1-phosphotransferase subunits alpha/beta isoform X1 [K08239; EC 2.7.8.17]
- 121300925: target of rapamycin complex subunit lst8-like [K08266]
- mlst8 (121330602): target of rapamycin complex subunit lst8 [K08266]
- 121314832: biogenesis of lysosome-related organelles complex 1 subunit 4 [K08366]
- stx17 (121314687): syntaxin-17 [K08491]
- 121296809: synaptosomal-associated protein 29-like [K08509]
- 121299482: synaptosomal-associated protein 29-like [K08509]
- 121294745: vesicle-associated membrane protein 8-like [K08512]
- vamp8 (121302231): vesicle-associated membrane protein 8 [K08512]
- 121328353: vesicle-associated membrane protein 8-like [K08512]
- 121307803: LOW QUALITY PROTEIN: cathepsin Z-like [K08568; EC 3.4.18.1]
- ctsz (121319452): cathepsin Z [K08568; EC 3.4.18.1]
- 121305536: transcription factor E3-like [K09105]
- 121328877: transcription factor E3-like [K09105]
- 121298129: microphthalmia-associated transcription factor-like isoform X1 [K09455]
- 121328679: microphthalmia-associated transcription factor-like isoform X1 [K09455]
- gnptg (121300743): N-acetylglucosamine-1-phosphate transferase, gamma subunit [K10087]
- m6pr (121325372): cation-dependent mannose-6-phosphate receptor [K10089]
- hgsnat (121319496): heparan-alpha-glucosaminide N-acetyltransferase isoform X1 [K10532; EC 2.3.1.78]
- telo2 (121294128): telomere length regulation protein TEL2 homolog isoform X1 [K11137]
- ap2b1 (121308468): AP-2 complex subunit beta-1 [K11825]
- 121307603: AP-2 complex subunit mu-like isoform X1 [K11826]
- 121308017: AP-2 complex subunit mu isoform X1 [K11826]
- ap2s1 (121303707): AP-2 complex subunit sigma-1 [K11827]
- 121304878: AP-2 complex subunit sigma-1 [K11827]
- si:ch1073-513e17.1 (121308409): sialin [K12301]
- slc17a5 (121316821): sialin isoform X1 [K12301]
- 121302434: ectonucleoside triphosphate diphosphohydrolase 4-like isoform X1 [K12305; EC 3.6.1.6]
- mfsd8l1 (121323232): major facilitator superfamily domain-containing protein 8 [K12307]
- mfsd8 (121330738): major facilitator superfamily domain-containing protein 8 isoform X1 [K12307]
- glb1 (121314791): beta-galactosidase isoform X1 [K12309; EC 3.2.1.23]
- ctbs (121294079): di-N-acetylchitobiase [K12310; EC 3.2.1.-]
- man2b1 (121304558): lysosomal alpha-mannosidase [K12311; EC 3.2.1.24]
- gaa (121295973): lysosomal alpha-glucosidase [K12316; EC 3.2.1.20]
- gaa2 (121300778): lysosomal alpha-glucosidase [K12316; EC 3.2.1.20]
- 121298468: acid ceramidase-like [K12348; EC 3.5.1.23]
- 121320379: acid ceramidase-like [K12348; EC 3.5.1.23]
- smpd1 (121320433): sphingomyelin phosphodiesterase [K12350; EC 3.1.4.12]
- 121299076: ceroid-lipofuscinosis neuronal protein 6 [K12359]
- cln8 (121315917): ceroid-lipofuscinosis neuronal protein 8 [K12360]
- 121294883: beta-hexosaminidase subunit alpha-like [K12373; EC 3.2.1.52]
- 121299181: beta-hexosaminidase subunit alpha-like isoform X1 [K12373; EC 3.2.1.52]
- hexb (121305399): beta-hexosaminidase subunit beta isoform X1 [K12373; EC 3.2.1.52]
- 121325641: prosaposin-like isoform X1 [K12382]
- 121297273: ganglioside GM2 activator-like [K12383]
- 121316264: lysosome membrane protein 2-like [K12384]
- 121313501: NPC intracellular cholesterol transporter 1-like [K12385]
- 121314442: NPC intracellular cholesterol transporter 1-like isoform X1 [K12385]
- ctns (121300804): cystinosin [K12386]
- 121301563: cystinosin [K12386]
- cln3 (121306855): battenin [K12389]
- cln5 (121320930): ceroid-lipofuscinosis neuronal protein 5 [K12390]
- ap1g1 (121296177): AP-1 complex subunit gamma-1 [K12391]
- ap1g2 (121305200): AP-1 complex subunit gamma-1 [K12391]
- 121325588: AP-1 complex subunit gamma-1 [K12391]
- 121327893: AP-1 complex subunit sigma-2 isoform X1 [K12394]
- 121326476: AP-1 complex subunit sigma-3 [K12395]
- ap3d1 (121301318): AP-3 complex subunit delta [K12396]
- 121301432: AP-3 complex subunit delta [K12396]
- 121313616: AP-3 complex subunit beta-1-like isoform X1 [K12397]
- 121321811: AP-3 complex subunit mu-1 isoform X1 [K12398]
- 121326125: AP-3 complex subunit mu-1-like isoform X1 [K12398]
- 121299721: AP-4 complex subunit beta-1-like [K12401]
- ap4m1 (121305690): AP-4 complex subunit mu-1 [K12402]
- ap4s1 (121329624): AP-4 complex subunit sigma-1 [K12403]
- ctsa (121298046): lysosomal protective protein [K13289; EC 3.4.16.5]
- 121320200: lysosomal protective protein-like [K13289; EC 3.4.16.5]
- si:ch211-122f10.4 (121325949): cathepsin A-like [K13289; EC 3.4.16.5]
- 121323945: NPC intracellular cholesterol transporter 2-like isoform X1 [K13443]
- 121330147: NPC intracellular cholesterol transporter 2-like isoform X1 [K13443]
- 121298163: formylglycine-generating enzyme-like isoform X1 [K13444; EC 1.8.3.7]
- 121328703: LOW QUALITY PROTEIN: formylglycine-generating enzyme-like [K13444; EC 1.8.3.7]
- 121294443: two pore calcium channel protein 2-like [K14077]
- 121297391: proton-coupled amino acid transporter 1-like [K14209]
- slc36a4 (121302599): proton-coupled amino acid transporter 4 [K14209]
- 121324690: proton-coupled amino acid transporter 1-like [K14209]
- 121304499: tartrate-resistant acid phosphatase type 5-like [K14379; EC 3.1.3.2]
- 121310185: purple acid phosphatase 8-like isoform X1 [K14379; EC 3.1.3.2]
- 121294604: lysosomal acid phosphatase-like [K14410; EC 3.1.3.2]
- 121330237: lysosomal acid phosphatase-like isoform X1 [K14410; EC 3.1.3.2]
- 121297258: solute carrier family 15 member 4-like isoform X1 [K14638]
- 121299873: solute carrier family 15 member 4-like [K14638]
- 121300997: sodium-coupled neutral amino acid transporter 9-like [K14995]
- 121316701: sodium-coupled neutral amino acid transporter 9-like [K14995]
- 121310066: equilibrative nucleoside transporter 2-like [K15014]
- 121315704: equilibrative nucleoside transporter 1-like [K15014]
- 121316787: equilibrative nucleoside transporter 1-like isoform X1 [K15014]
- 121321483: equilibrative nucleoside transporter 3-like [K15014]
- 121325820: equilibrative nucleoside transporter 3-like isoform X1 [K15014]
- 121299521: transcription factor EB-like isoform X1 [K15590]
- 121304717: transcription factor EB-like isoform X1 [K15590]
- akt1s1 (121306008): proline-rich AKT1 substrate 1 [K16184]
- 121295733: ras-related GTP-binding protein A [K16185]
- 121318757: ras-related GTP-binding protein A [K16185]
- 121308268: ras-related GTP-binding protein C-like [K16186]
- 121315447: ras-related GTP-binding protein D-like isoform X1 [K16186]
- 121317595: ras-related GTP-binding protein D-like isoform X1 [K16186]
- 121299784: ragulator complex protein LAMTOR5-like [K16344]
- 121326448: biogenesis of lysosome-related organelles complex 1 subunit 2-like isoform X1 [K16750]
- 121331276: biogenesis of lysosome-related organelles complex 1 subunit 2-like isoform X1 [K16750]
- vps26a (121325634): vacuolar protein sorting-associated protein 26A [K18466]
- 121296190: vacuolar protein sorting-associated protein 35-like [K18468]
- 121325658: vacuolar protein sorting-associated protein 35 [K18468]
- ap5b1 (121328280): AP-5 complex subunit beta-1 [K19022]
- 121328842: AP-5 complex subunit beta-1-like [K19022]
- ap5m1 (121330189): AP-5 complex subunit mu-1 [K19023]
- 121294340: AP-5 complex subunit sigma-1-like [K19024]
- 121312878: AP-5 complex subunit sigma-1-like [K19024]
- ap5z1 (121301213): AP-5 complex subunit zeta-1 [K19025]
- 121294641: spatacsin-like isoform X1 [K19026]
- 121299197: spatacsin-like isoform X1 [K19026]
- zfyve26 (121324238): zinc finger FYVE domain-containing protein 26 isoform X1 [K19027]
- 121329660: LOW QUALITY PROTEIN: zinc finger FYVE domain-containing protein 26-like [K19027]
- 121300955: lipopolysaccharide-induced tumor necrosis factor-alpha factor [K19363]
- litafd (121330578): lipopolysaccharide-induced tumor necrosis factor-alpha factor homolog isoform X1 [K19363]
- 121294532: vacuolar protein sorting-associated protein 13A/C [K19525]
- vps13c (121298901): vacuolar protein sorting-associated protein 13A/C [K19525]
- vps13a (121318850): vacuolar protein sorting-associated protein 13A/C [K19525]
- 121326825: vacuolar protein sorting-associated protein 13A/C [K19525]
- snapin (121306885): SNARE-associated protein Snapin [K20002]
- 121297836: oxysterol-binding protein-related protein 1/2 [K20174]
- osbpl1a (121313497): oxysterol-binding protein-related protein 1/2 [K20174]
- osbpl2b (121319286): oxysterol-binding protein-related protein 1/2 [K20174]
- vps11 (121309414): vacuolar protein sorting-associated protein 11 homolog [K20179]
- 121322393: vacuolar protein sorting-associated protein 16 homolog [K20180]
- 121323280: vacuolar protein sorting-associated protein 16 homolog [K20180]
- 121324327: vacuolar protein sorting-associated protein 18 homolog isoform X1 [K20181]
- vps18 (121330055): vacuolar protein sorting-associated protein 18 homolog [K20181]
- vps33a (121297450): vacuolar protein sorting-associated protein 33A [K20182]
- 121324422: vam6/Vps39-like protein isoform X1 [K20183]
- 121330005: vam6/Vps39-like protein isoform X1 [K20183]
- 121312777: vacuolar protein sorting-associated protein 41 homolog isoform X1 [K20184]
- 121314237: vacuolar protein sorting-associated protein 41 homolog isoform X1 [K20184]
- bloc1s1 (121309083): biogenesis of lysosome-related organelles complex 1 subunit 1 [K20185]
- bloc1s5 (121313057): biogenesis of lysosome-related organelles complex 1 subunit 5 [K20187]
- bloc1s6 (121294593): biogenesis of lysosome-related organelles complex 1 subunit 6 [K20188]
- 121319365: dysbindin-like [K20189]
- lamtor1 (121302800): ragulator complex protein LAMTOR1 [K20397]
- lamtor2 (121309954): ragulator complex protein LAMTOR2 [K20398]
- lamtor4 (121305599): ragulator complex protein LAMTOR4 [K20399]
- 121313289: DEP domain-containing mTOR-interacting protein-like isoform X1 [K20402]
- 121314887: DEP domain-containing mTOR-interacting protein-like isoform X1 [K20402]
- 121320162: DEP domain-containing mTOR-interacting protein-like [K20402]
- tti1 (121319381): TELO2-interacting protein 1 homolog [K20403]
- 121302498: oxysterol-binding protein 1 [K20456]
- 121294833: oxysterol-binding protein-related protein 5-like isoform X1 [K20464]
- 121330275: oxysterol-binding protein-related protein 5-like isoform X1 [K20464]
- 121317801: KxDL motif-containing protein 1 [K20818]
- kxd1 (121319642): KxDL motif-containing protein 1 [K20818]
- borcs5 (121318534): BLOC-1 related complex subunit 5 [K20819]
- 121301578: BLOC-1 related complex subunit 8 [K20822]
- borcs8 (121301653): BLOC-1 related complex subunit 8 [K20822]
- slc11a2 (121308961): natural resistance-associated macrophage protein 2 isoform X1 [K21398]
- fig4a (121315641): polyphosphoinositide phosphatase [K22913; EC 3.1.3.-]
- plekhm1 (121324149): pleckstrin homology domain-containing family M member 1 isoform X1 [K23282]
- ostm1 (121316296): osteopetrosis-associated transmembrane protein 1 (chloride channel 7 beta subunit) [K23863]
- 121302643: dmX-like protein 1 isoform X1 [K24155]
- 121300634: protein rogdi homolog [K24628]
- 121299986: endosomal\/lysosomal potassium channel TMEM175-like isoform X1 [K24915]
- 121317478: endosomal\/lysosomal potassium channel TMEM175-like [K24915]
- si:ch211-15d5.11 (121308244): nuclear receptor coactivator 7 [K25442]
- 121316271: nuclear receptor coactivator 7 [K25442]
- 121317398: nuclear receptor coactivator 7 [K25442]
- lyset (121324583): lysosomal enzyme trafficking factor [K26747]
- 121330056: lysosomal enzyme trafficking factor [K26747]
- 121322211: integral membrane protein GPR155-like isoform X1 [K28455]
- 121323494: integral membrane protein GPR155-like isoform X1 [K28455]
